One subsystem of 343874.12 (emmamglass/ProbioticsAndWomensHealth), a genome-scale metabolic model of Empedobacter falsenii: 20 reactions and 33 genes.
The model file names no subsystems; reactions are grouped by the subsystem or pathway that their identifiers have in BiGG, VMH, KEGG or MetaCyc, so a group may be only a fragment of its pathway.
Gene identifiers with a prefix, such as efal:FH779_15980, appear to be sequence matches in KEGG and can belong to other species.

- 2-Oxosuccinamate + H2O <-> NH3 + Oxaloacetate in the cytosol. 2-Oxosuccinamate amidohydrolase (EC 3.5.1.-, 3.5.1.3), encoded by efal:FH779_15980 or cthm:CFE_0449 or hgn:E6W36_08880 or cdrk:B9W14_14505.
- 2-Oxoglutarate + L-Aspartate <-> L-Glutamate + Oxaloacetate in the cytosol. 2-oxoglutarate-glutamate aminotransferase (EC 2.6.1.1), encoded by efal:FH779_14645 or efal:FH779_06055.
- ATP + NH3 + L-Glutamate -> ADP + L-Glutamine + Phosphate + H+ in the cytosol. Glutamate-Ammonia Ligase (EC 6.3.1.2), encoded by efal:FH779_13825.
- H2O + ATP + L-Aspartate + L-Glutamine -> PPi + AMP + L-Glutamate + 2 H+ + L-Asparagine in the cytosol. AS (EC 6.3.5.4), encoded by efal:FH779_17385.
- H2O + NAD + L-Glutamate <-> NADH + NH3 + 2-Oxoglutarate + H+ in the cytosol. L-Glutamate:NAD+ oxidoreductase (deaminating) (EC 1.4.1.2, 1.4.1.3, 1.4.1.4), encoded by com:CMT41_08700.
- 2-Oxoglutaramate + H2O <-> NH3 + 2-Oxoglutarate in the cytosol. 2-Oxoglutaramate amidohydrolase (EC 3.5.1.-, 3.5.1.111, 3.5.1.3), encoded by efal:FH779_15980 or cthm:CFE_0449 or hgn:E6W36_08880 or cdrk:B9W14_14505.
- H2O + NADP + L-Glutamate <-> NADPH + NH3 + 2-Oxoglutarate + H+ in the cytosol. Glutamate Dehydrogenase 2 (EC 1.4.1.3, 1.4.1.4), encoded by efal:FH779_02815 or mbj:KQ51_01037.
- 2 H2O + NADP + 1-Pyrroline-5-carboxylate <-> NADPH + L-Glutamate + H+ in the cytosol. (S)-1-Pyrroline-5-Carboxylate:Nadp+ Oxidoreductase (EC 1.5.1.12), encoded by syj:D082_03530 or efal:FH779_01500.
- 2 H2O + NAD + 1-Pyrroline-5-carboxylate <-> NADH + L-Glutamate + H+ in the cytosol. 1-Pyrroline-5-Carboxylate Dehydrogenase (EC 1.5.1.12), encoded by syj:D082_03530 or efal:FH779_01500.
- L-Glutamine + D-fructose-6-phosphate <-> L-Glutamate + D-Glucosamine phosphate in the cytosol. Glucosamine--Fructose-6-Phosphate Aminotransferase (Isomerizing) (EC 2.6.1.16), encoded by efal:FH779_17235.
- L-Asparagine + H2O -> NH3 + L-Aspartate in the cytosol. ASNN (EC 3.5.1.1, 3.5.1.38), encoded by oan:Oant_0630 or efal:FH779_02710 or efal:FH779_07440 or ftn:FTN_0588.
- H2O + O2 + L-Aspartate -> NH3 + H2O2 + Oxaloacetate in the cytosol. L-ASPARTATE-OXIDASE-RXN (EC 1.4.3.16, 1.4.3.2), encoded by efal:FH779_15885.
- L-Aspartate <-> NH3 + Fumarate in the cytosol. L-Aspartate ammonia-lyase (EC 3.5.1.38, 4.3.1.1), encoded by efal:FH779_14715.
- L-Argininosuccinate <-> L-Arginine + Fumarate in the cytosol. 2-(Nomega-L-arginino)succinate arginine-lyase (fumarate-forming) (EC 4.3.2.1), encoded by efal:FH779_00595.
- ATP + L-Aspartate + Citrulline -> L-Argininosuccinate + PPi + AMP + 2 H+ in the cytosol. ARGSS (EC 6.3.4.5), encoded by blck:DM815_01540 or efal:FH779_02650.
- ATP + NH3 + L-Aspartate -> PPi + AMP + 2 H+ + L-Asparagine in the cytosol. L-Aspartate:ammonia ligase (AMP-forming) (EC 6.3.1.1, 6.3.5.4), encoded by efal:FH779_16925.
- H2O + L-Glutamine -> NH3 + L-Glutamate in the cytosol. GLUN (EC 3.5.1.2, 3.5.1.38, 6.3.5.4), encoded by efal:FH779_17405 or efal:FH779_01745 or efal:FH779_02670 or haxi:HAALTHF_04080n or efal:FH779_16015 or efal:FH779_02675 or efal:FH779_08290.
- 4-Oxobutanoate + H2O + NADP <-> NADPH + Succinate + 2 H+ in the cytosol. Succinate-Semialdehyde Dehydrogenase (Nad(P)+) (EC 1.2.1.16, 1.2.1.79), encoded by efal:FH779_04340.
- H2O + NAD + 4-Oxobutanoate <-> NADH + Succinate + 2 H+ in the cytosol. Succinate-semialdehyde dehydrogenase (EC 1.2.1.16, 1.2.1.24), encoded by efal:FH779_04340.
- H2O + NAD + L-Alanine <-> NADH + NH3 + Pyruvate + H+ in the cytosol. L-Alanine:NAD+ oxidoreductase (deaminating) (EC 1.4.1.1), encoded by efal:FH779_10725.

Subsystem: Alanine, aspartate and glutamate metabolism